Organism: Spirodela polyrhiza
Source: MapMan bin assignment (MapMan store resource 545)

Genes assigned to this bin (1):
- spipo11g0021100

MapMan bin: Protein biosynthesis > organelle machinery > plastidial ribosome biogenesis > large ribosomal subunit proteome > component uL5c
Identifier: 17.6.2.2.5
Parent bin: Protein biosynthesis > organelle machinery > plastidial ribosome biogenesis > large ribosomal subunit proteome
